Pathway: Biosynthesis of various plant secondary metabolites - Arcobacter sp. L
KEGG pathway arc00999
Organism: Arcobacter sp. L (Prokaryotes > Bacteria > Campylobacterota > Arcobacter)
The steps and any description are KEGG's general ones. This genome's genes are matched to them by orthology.
Class: Metabolism > Biosynthesis of other secondary metabolites

Reactions
* L-Methionine => S-Adenosyl-L-methionine. Orthophosphate + Diphosphate + S-Adenosyl-L-methionine <=> ATP + L-Methionine + H2O (R00177, EC 2.5.1.6). Catalysed by S-adenosylmethionine synthetase: ABLL_0591.
* 3-Dehydroshikimate => 3,5-Dehydroshikimate. 3-Dehydroshikimate + NADP+ <=> 3,5-Dehydroshikimate + NADPH + H+ (R12885, EC 1.1.1.25). Catalysed by shikimate dehydrogenase: ABLL_1427.
